Amino acid metabolism > degradation > lysine > bifunctional lysine ketoglutarate reductase and saccharopine dehydrogenase
Brachypodium distachyon, MapMan bin assignment (PLAZA 5.0)

Identifier: 4.2.4.1
Parent bin: Amino acid metabolism > degradation > lysine

Genes assigned to this bin (1):
- LOC100824912 (alpha-aminoadipic semialdehyde synthase)
